Organism: Coffea canephora
Source: MapMan bin assignment (PLAZA 5.0)

Genes assigned to this bin (1):
- Cc09_g08230

MapMan bin: Cell cycle organisation > cytokinesis > cell-plate formation > cell plate maturation factor (AIR9)
Identifier: 13.4.2.5
Parent bin: Cell cycle organisation > cytokinesis > cell-plate formation
